Pathway: Valine, leucine and isoleucine biosynthesis - Luteococcus struthionis OSA5
KEGG pathway lstr00290
Organism: Luteococcus struthionis OSA5
Projected from a reference pathway through KEGG orthologs, so not all of it need apply to this organism.
Only part of this genome's gene assignments is listed here.
Class: Metabolism > Amino acid metabolism

Reactions
* L-Threonine => 2-Oxobutanoate. L-Threonine <=> 2-Oxobutanoate + Ammonia (R00996, EC 4.3.1.19). Catalysed by threonine dehydratase: ilvA (ACOAMO_08265).

Modules complete in this genome
* Isoleucine biosynthesis, threonine => 2-oxobutanoate => isoleucine (M00570)
